Bacterial secretion system - Limosilactobacillus gastricus
KEGG pathway lgas03070
Organism: Limosilactobacillus gastricus (Prokaryotes > Bacteria > Bacilli > Limosilactobacillus)
The steps and any description are KEGG's general ones. This genome's genes are matched to them by orthology.
Class: Environmental Information Processing > Membrane transport

Genes
  secE (LG045_08010): preprotein translocase subunit SecE [K03073]
  secG (LG045_01670): preprotein translocase subunit SecG [K03075]
  secY2 (LG045_00685): accessory Sec system protein translocase subunit SecY2 [K03076]
  yajC (LG045_06910): preprotein translocase subunit YajC [K03210]
  yidC (LG045_05835): membrane protein insertase YidC [K03217]
  yidC (LG045_09300): membrane protein insertase YidC [K03217]
  secA2 (LG045_00705): accessory Sec system translocase SecA2 [K03070; EC 7.4.2.8]
  secA (LG045_01520): preprotein translocase subunit SecA [K03070; EC 7.4.2.8]
  LG045_05470: signal recognition particle protein [K03106; EC 3.6.5.4]
